Pathway: Glycerolipid metabolism - Azospirillum humicireducens
KEGG pathway ahu00561
Organism: Azospirillum humicireducens (Prokaryotes > Bacteria > Alphaproteobacteria > Azospirillum)
Projected from a reference pathway through KEGG orthologs, so not all of it need apply to this organism.
Class: Metabolism > Lipid metabolism

Reactions:
  1-Acyl-sn-glycerol 3-phosphate => Phosphatidate. Phosphatidate + CoA <=> 1-Acyl-sn-glycerol 3-phosphate + Acyl-CoA (R02241, EC 2.3.1.51). Catalysed by 1-acyl-sn-glycerol-3-phosphate acyltransferase: A6A40_26130.
  Glycerol => sn-Glycerol 3-phosphate. ATP + Glycerol <=> ADP + sn-Glycerol 3-phosphate (R00847, EC 2.7.1.30). Catalysed by glycerol kinase: glpK (A6A40_13415).
  Acyl phosphate + sn-Glycerol 3-phosphate => 1-Acyl-sn-glycerol 3-phosphate. Acyl phosphate + sn-Glycerol 3-phosphate <=> 1-Acyl-sn-glycerol 3-phosphate + Orthophosphate (R12241, EC 2.3.1.275). Catalysed by acyl phosphate:glycerol-3-phosphate acyltransferase: plsY (A6A40_05505).
  1,2-Diacyl-sn-glycerol => Phosphatidate. ATP + 1,2-Diacyl-sn-glycerol <=> ADP + Phosphatidate (R02240, EC 2.7.1.107). Catalysed by diacylglycerol kinase (ATP): A6A40_02120.
  1,2-Diacyl-sn-glycerol => 1,2-Diacyl-3-alpha-D-glucosyl-sn-glycerol. UDP-glucose + 1,2-Diacyl-sn-glycerol <=> UDP + 1,2-Diacyl-3-alpha-D-glucosyl-sn-glycerol (R10850, EC 2.4.1.337). Catalysed by 1,2-diacylglycerol 3-alpha-glucosyltransferase/glucuronosyltransferase: A6A40_02130.
  D-Glyceraldehyde <=> D-Glycerate. D-Glyceraldehyde + NAD+ + H2O <=> D-Glycerate + NADH + H+ (R01752, EC 1.2.1.3). Catalysed by aldehyde dehydrogenase (NAD+): A6A40_18605, A6A40_22765.
  D-Glycerate => 2-Phospho-D-glycerate. D-Glycerate + ATP <=> 2-Phospho-D-glycerate + ADP (R08572, EC 2.7.1.165). Catalysed by glycerate 2-kinase: A6A40_16785, A6A40_22265, A6A40_22315, A6A40_26530.
  Acyl-[acyl-carrier protein] => Acyl phosphate. Acyl-[acyl-carrier protein] + Orthophosphate <=> Acyl phosphate + Acyl-carrier protein (R12240, EC 2.3.1.274). Catalysed by phosphate acyltransferase: A6A40_03640.

Compounds on the reference map, across all species:
UDP-glucose; Acyl-CoA; sn-Glycerol 3-phosphate; D-Glucose 1-phosphate; Glycerone phosphate; Glycerol; Fatty acid; Acyl-[acyl-carrier protein]; Glycerone; 3-Phospho-D-glycerate; D-Glycerate; Phosphatidate; Triacylglycerol; D-Glyceraldehyde; 2-Phospho-D-glycerate; 1,2-Diacyl-sn-glycerol; 1-Acyl-sn-glycerol 3-phosphate; 3-Hydroxypropanal; 1-Acylglycerol; Acyl phosphate; Propane-1,3-diol; 1,2-Diacyl-3-beta-D-galactosyl-sn-glycerol; 3-D-Glucosyl-1,2-diacylglycerol; 2-Acyl-3-O-(beta-D-galactosyl)-sn-glycerol; 1,2-Diacyl-3-[3-(alpha-D-N-acetylneuraminyl)-beta-D-galactosyl]-sn-glycerol; 3-beta-D-Galactosyl-sn-glycerol; Digalactosyl-diacylglycerol; Acyl1-monogalactosyl-diacylglycerol; Diglucosyldiacylglycerol; Glycerophosphoglycoglycerolipid; Lipoteichoic acid; 1,2-Diacyl-3-alpha-D-glucosyl-sn-glycerol; alpha-Kojibiosyldiacylglycerol; UDP-6-sulfoquinovose; Sulfoquinovosyldiacylglycerol; Glycerophosphoglycoglycerolipid; Lipoteichoic acid; 1,2-Diacyl-3-O-[beta-D-galactosyl-(1->6)-beta-D-galactosyl]-sn-glycerol

Related pathways:
  Glycolysis / Gluconeogenesis; Fatty acid degradation; Glycerophospholipid metabolism
